L-homocysteine biosynthesis in Mesorhizobium muleiense

Class: Amino-acid biosynthesis. Proteins placed by automatic annotation (unreviewed entries).

Sub-pathway: L-homocysteine from S-adenosyl-L-homocysteine
Step 1 of 1: adenosylhomocysteinase (EC 3.13.2.1). Genes: ahcY (SAMN05428953_10445, A0A1G8QI27)
  S-adenosyl-L-homocysteine + H2O = L-homocysteine + adenosine [RHEA:21708]
